A KEGG organism pathway
Organism: Microbacterium aurugineum (Prokaryotes > Bacteria > Actinomycetota > Microbacterium)
Genes are placed on KEGG's reference pathway by orthology. The organism may not use every step.

Reactions
Trinitrotoluene => 4-Hydroxylamino-2,6-dinitrotoluene. Trinitrotoluene + 2 NADPH + 2 H+ <=> 4-Hydroxylamino-2,6-dinitrotoluene + 2 NADP+ + H2O (R08014, EC 1.-.-.-). Catalysed by N-ethylmaleimide reductase: KV397_02810.
Trinitrotoluene => 4-Hydroxylamino-2,6-dinitrotoluene. Trinitrotoluene + 2 NADH + 2 H+ <=> 4-Hydroxylamino-2,6-dinitrotoluene + 2 NAD+ + H2O (R08017, EC 1.-.-.-). Catalysed by N-ethylmaleimide reductase: KV397_02810.
Trinitrotoluene => 2-Hydroxylamino-4,6-dinitrotoluene. Trinitrotoluene + 2 NADH + 2 H+ <=> 2-Hydroxylamino-4,6-dinitrotoluene + 2 NAD+ + H2O (R08042, EC 1.-.-.-). Catalysed by N-ethylmaleimide reductase: KV397_02810.

The pathway described above: Nitrotoluene degradation - Microbacterium aurugineum
KEGG pathway maug00633
Class: Metabolism > Xenobiotics biodegradation and metabolism
